Enzyme classification > EC_3 hydrolases > EC_3.2 glycosylase
Coffea canephora, MapMan bin assignment (PLAZA 5.0)

Identifier: 50.3.2
Parent bin: Enzyme classification > EC_3 hydrolases

Genes assigned to this bin (209):
Cc00_g04750, Cc00_g04990, Cc00_g05600, Cc00_g05610, Cc00_g06060, Cc00_g06070, Cc00_g09010, Cc00_g09190, Cc00_g09660, Cc00_g11340, Cc00_g11350, Cc00_g13380, Cc00_g13390, Cc00_g13800, Cc00_g15190, Cc00_g15200, Cc00_g15690, Cc00_g17630, Cc00_g17860, Cc00_g18140, Cc00_g18780, Cc00_g19050, Cc00_g19260, Cc00_g19270, Cc00_g20350,
Cc00_g21600, Cc00_g23230, Cc00_g23700, Cc00_g24710, Cc00_g25910, Cc00_g26320, Cc00_g27990, Cc00_g28390, Cc00_g28830, Cc00_g31990, Cc00_g32220, Cc00_g32290, Cc00_g32510, Cc00_g33540, Cc00_g33820, Cc00_g34310, Cc00_g34630, Cc00_g35180, Cc00_g35520, Cc01_g02480, Cc01_g03120, Cc01_g03920, Cc01_g06270, Cc01_g06280, Cc01_g06290,
Cc01_g06300, Cc01_g08360, Cc01_g08370, Cc01_g08380, Cc01_g08390, Cc01_g08400, Cc01_g08410, Cc01_g09110, Cc01_g10480, Cc01_g13890, Cc01_g13900, Cc01_g14710, Cc01_g16450, Cc01_g21060, Cc01_g21140, Cc02_g01270, Cc02_g03720, Cc02_g05490, Cc02_g06980, Cc02_g07840, Cc02_g12590, Cc02_g14980, Cc02_g17620, Cc02_g27160, Cc02_g27180,
Cc02_g27190, Cc02_g27210, Cc02_g27220, Cc02_g27230, Cc02_g27240, Cc02_g27260, Cc02_g27290, Cc02_g27770, Cc02_g30180, Cc02_g30190, Cc02_g30420, Cc02_g30430, Cc02_g30480, Cc02_g30490, Cc02_g30540, Cc02_g31040, Cc02_g33390, Cc02_g35490, Cc03_g01490, Cc03_g07570, Cc03_g09350, Cc03_g09360, Cc03_g10330, Cc03_g14380, Cc03_g15690,
Cc03_g15700, Cc03_g15740, Cc03_g15770, Cc03_g15780, Cc03_g15790, Cc03_g15800, Cc03_g15830, Cc03_g15840, Cc03_g16080, Cc03_g16090, Cc03_g16100, Cc04_g04140, Cc04_g04340, Cc04_g05370, Cc04_g05400, Cc04_g05900, Cc04_g06590, Cc04_g10420, Cc04_g10430, Cc04_g13060, Cc04_g14280, Cc04_g14720, Cc04_g15540, Cc05_g02850, Cc05_g04440,
Cc05_g06100, Cc05_g12460, Cc05_g12470, Cc05_g13000, Cc05_g14210, Cc06_g06110, Cc06_g07190, Cc06_g07210, Cc06_g07220, Cc06_g08280, Cc06_g09320, Cc06_g10640, Cc06_g11390, Cc06_g12090, Cc06_g12100, Cc06_g12490, Cc06_g15410, Cc06_g15420, Cc06_g15430, Cc06_g15440, Cc06_g15450, Cc06_g15460, Cc06_g15470, Cc06_g16430, Cc06_g18240,
Cc06_g18270, Cc06_g18280, Cc06_g18290, Cc06_g20120, Cc06_g20130, Cc06_g21700, Cc06_g21710, Cc06_g21720, Cc06_g22500, Cc06_g23590, Cc07_g01270, Cc07_g06980, Cc07_g10950, Cc07_g16500, Cc07_g16520, Cc07_g16530, Cc07_g16540, Cc07_g18540, Cc07_g20120, Cc08_g05430, Cc08_g11270, Cc08_g13020, Cc08_g15150, Cc08_g15950, Cc08_g16440,
Cc09_g00140, Cc09_g00730, Cc09_g00740, Cc09_g01970, Cc09_g02180, Cc09_g02190, Cc09_g02200, Cc09_g02210, Cc09_g02250, Cc09_g02260, Cc09_g04190, Cc09_g05480, Cc09_g06240, Cc09_g06250, Cc09_g07270, Cc09_g07290, Cc09_g07640, Cc09_g07970, Cc09_g08640, Cc10_g00430, Cc10_g02950, Cc10_g05820, Cc11_g00330, Cc11_g00970, Cc11_g02010,
Cc11_g02910, Cc11_g03420, Cc11_g04360, Cc11_g06350, Cc11_g08180, Cc11_g12170, Cc11_g14750, Cc11_g15290, Cc11_g15300
